Glycerophospholipid metabolism - Paradevosia tibetensis
KEGG pathway yti00564
Organism: Paradevosia tibetensis (Prokaryotes > Bacteria > Alphaproteobacteria > Paradevosia)
The steps and any description are KEGG's general ones. This genome's genes are matched to them by orthology.
Class: Metabolism > Lipid metabolism

Reactions:
Phosphatidate => CDP-diacylglycerol. CTP + Phosphatidate <=> Diphosphate + CDP-diacylglycerol (R01799, EC 2.7.7.41). Catalysed by phosphatidate cytidylyltransferase: FNA67_10065.
sn-Glycero-3-phosphocholine => sn-Glycerol 3-phosphate + Choline. sn-Glycero-3-phosphocholine + H2O <=> Choline + sn-Glycerol 3-phosphate (R01030, EC 3.1.4.46). Catalysed by glycerophosphoryl diester phosphodiesterase: FNA67_12090, FNA67_08335, FNA67_14020, FNA67_06310.
sn-Glycerol 3-phosphate <=> Glycerone phosphate. sn-Glycerol 3-phosphate + NAD+ <=> Glycerone phosphate + NADH + H+ (R00842, EC 1.1.1.94). Catalysed by glycerol-3-phosphate dehydrogenase (NAD(P)+): FNA67_20525.
1-Acyl-sn-glycerol 3-phosphate => Phosphatidate. Phosphatidate + CoA <=> 1-Acyl-sn-glycerol 3-phosphate + Acyl-CoA (R02241, EC 2.3.1.51). Catalysed by 1-acyl-sn-glycerol-3-phosphate acyltransferase: FNA67_20260.
sn-Glycerol 3-phosphate <=> Glycerone phosphate. sn-Glycerol 3-phosphate + NADP+ <=> Glycerone phosphate + NADPH + H+ (R00844, EC 1.1.1.94). Catalysed by glycerol-3-phosphate dehydrogenase (NAD(P)+): FNA67_20525.
sn-Glycerol 3-phosphate <=> Glycerone phosphate. sn-Glycerol 3-phosphate + FAD <=> Glycerone phosphate + FADH2 (R00848, EC 1.1.5.3). Catalysed by glycerol-3-phosphate dehydrogenase: FNA67_04475.
sn-Glycerol 3-phosphate => 1-Acyl-sn-glycerol 3-phosphate. Acyl phosphate + sn-Glycerol 3-phosphate <=> 1-Acyl-sn-glycerol 3-phosphate + Orthophosphate (R12241, EC 2.3.1.275). Catalysed by acyl phosphate:glycerol-3-phosphate acyltransferase: plsY (FNA67_12940).
sn-Glycero-3-phosphoethanolamine => Ethanolamine + sn-Glycerol 3-phosphate. sn-Glycero-3-phosphoethanolamine + H2O <=> Ethanolamine + sn-Glycerol 3-phosphate (R01470, EC 3.1.4.46). Catalysed by glycerophosphoryl diester phosphodiesterase: FNA67_12090, FNA67_08335, FNA67_14020, FNA67_06310.
CDP-diacylglycerol => Phosphatidylglycerophosphate. CDP-diacylglycerol + sn-Glycerol 3-phosphate <=> CMP + Phosphatidylglycerophosphate (R01801, EC 2.7.8.5). Catalysed by CDP-diacylglycerol---glycerol-3-phosphate 3-phosphatidyltransferase: pgsA (FNA67_15935).
Phosphatidylglycerol => Cardiolipin. 2 Phosphatidylglycerol <=> Cardiolipin + Glycerol (R07390, EC 2.7.8.-). Catalysed by cardiolipin synthase A/B: cls (FNA67_11715), cls (FNA67_15445).

Other genes on the map:
FNA67_18355: alpha/beta hydrolase [K01048; EC 3.1.1.5]
